LPS lipid A biosynthesis in Donghicola tyrosinivorans

Class: Bacterial outer membrane biogenesis. Proteins placed by automatic annotation (unreviewed entries).

Member: UDP-N-acetylglucosamine diphosphorylase (EC 2.7.7.23); glucosamine-1-phosphate N-acetyltransferase (EC 2.3.1.157). Genes: glmU (CLV74_104226, A0A2T0WX02)
  N-acetyl-alpha-D-glucosamine 1-phosphate + UTP + H(+) = UDP-N-acetyl-alpha-D-glucosamine + diphosphate [RHEA:13509]
  alpha-D-glucosamine 1-phosphate + acetyl-CoA = N-acetyl-alpha-D-glucosamine 1-phosphate + CoA + H(+) [RHEA:13725]
Member: UDP-3-O-(3-hydroxymyristoyl)glucosamine N-acyltransferase (EC 2.3.1.191). Genes: lpxD (CLV74_10528, A0A2T0WTP1)
  a UDP-3-O-[(3R)-3-hydroxyacyl]-alpha-D-glucosamine + a (3R)-hydroxyacyl-[ACP] = a UDP-2-N,3-O-bis[(3R)-3-hydroxyacyl]-alpha-D-glucosamine + holo-[ACP] + H(+) [RHEA:53836]
